MapMan bin: Solute transport > primary active transport > V-type ATPase complex > peripheral V1 subcomplex > subunit B
Species: Vaccinium macrocarpon
Database: MapMan bin assignment (PLAZA 5.0)
Identifier: 24.1.1.2.2
Parent bin: Solute transport > primary active transport > V-type ATPase complex > peripheral V1 subcomplex

Genes assigned to this bin (2):
- vmacro13055
- vmacro21852
